One subsystem of Gut microbiome atlas model msp_0439, a genome-scale metabolic model of unclassified Alistipes (metagenomic species pangenome msp_0439): 21 reactions.
The model file names no subsystems; reactions are grouped by the subsystem or pathway that their identifiers have in BiGG, VMH, KEGG or MetaCyc, so a group may be only a fragment of its pathway.

1. L-Arginine carboxy-lyase, EC 4.1.1.19
   L-Arginine + H+ -> CO2 + Agmatine  (cytosol)

2. Agmatine amidinohydrolase, EC 3.5.3.11
   H2O + Agmatine -> Urea + Putrescine  (cytosol)

3. Acetyl-CoA:alkane-alpha,omega-diamine N-acetyltransferase, EC 2.3.1.57
   Acetyl-CoA + Putrescine -> CoA + H+ + N-Acetylputrescine  (cytosol)

4. putrescine:2-oxoglutarate aminotransferase, EC 2.6.1.29, 2.6.1.82
   2-Oxoglutarate + Putrescine <-> L-Glutamate + 4-Aminobutanal  (cytosol)

5. N2-Acetyl-L-ornithine:2-oxoglutarate aminotransferase, EC 2.6.1.11
   2-Oxoglutarate + N-Acetylornithine <-> L-Glutamate + 2-Acetamido-5-oxopentanoate  (cytosol)

6. N-Acetyl-L-glutamate-5-semialdehyde:NADP+ 5-oxidoreductase, EC 1.2.1.38
   NADP + Phosphate + 2-Acetamido-5-oxopentanoate <-> NADPH + n-acetylglutamyl-phosphate  (cytosol)

7. ATP:N-acetyl-L-glutamate 5-phosphotransferase, EC 2.7.2.8
   ATP + H+ + N-Acetyl-L-glutamate <-> ADP + n-acetylglutamyl-phosphate  (cytosol)

8. 4-Aminobutyraldehyde:NAD+ oxidoreductase, EC 1.2.1.3
   H2O + NADP + 4-Aminobutanal -> NADPH + 2 H+ + GABA  (cytosol)

9. L-Histidine:4-aminobutanoate ligase (AMP-forming), EC 6.3.2.11
   ATP + L-Histidine + GABA -> PPi + AMP + Homocarnosine  (cytosol)

10. alpha-Aminobutyryl histidine hydrolase, EC 3.4.13.3
   H2O + Homocarnosine <-> L-Histidine + GABA  (cytosol)

11. 4-aminobutanal:NAD+ 1-oxidoreductase, EC 1.2.1.19, 1.2.1.3
   H2O + NAD + 4-Aminobutanal -> NADH + 2 H+ + GABA  (cytosol)

12. N2-Acetyl-L-ornithine amidohydrolase, EC 3.5.1.14, 3.5.1.16
   H2O + N-Acetylornithine -> Acetate + Ornithine  (cytosol)

13. L-Proline:NAD+ 5-oxidoreductase, EC 1.5.1.2
   NAD + L-Proline <-> NADH + H+ + 1-Pyrroline-5-carboxylate  (cytosol)

14. L-Proline:NADP+ 5-oxidoreductase, EC 1.5.1.2
   NADP + L-Proline <-> NADPH + H+ + 1-Pyrroline-5-carboxylate  (cytosol)

15. Creatinine amidohydrolase, EC 3.5.2.10
   H2O + Creatinine -> Creatine  (cytosol)

16. trans-4-Hydroxy-L-proline:NAD+ 5-oxidoreductase, EC 1.5.1.2, 1.5.1.12
   NAD + trans-4-Hydroxy-L-proline <-> NADH + H+ + 3-Hydroxy-L-1-pyrroline-5-carboxylate  (cytosol)

17. trans-4-Hydroxy-L-proline:NADP+ 5-oxidoreductase, EC 1.5.1.2, 1.5.1.12
   NADP + trans-4-Hydroxy-L-proline <-> NADPH + H+ + 3-Hydroxy-L-1-pyrroline-5-carboxylate  (cytosol)

18. L-Glutamate-5-semialdehyde:NADP+ 5-oxidoreductase (phosphorylationg), EC 1.2.1.41
   NADP + Phosphate + L-Glutamate5-semialdehyde <-> NADPH + L-Glutamyl 5-phosphate  (cytosol)

19. N4-Acetylaminobutanal:NAD+ oxidoreductase, EC 1.2.1.3
   H2O + NAD + N4-Acetylaminobutanal -> NADH + 2 H+ + 4-Acetamidobutanoate  (cytosol)

20. L-arginine:pyruvate aminotransferase, EC 2.6.1.84
   Pyruvate + L-Arginine <-> L-Alanine + 2-Oxo-5-guanidinopentanoate  (cytosol)

21. carbamoyl-phosphate:N2-succinyl-L-ornithine carbamoyltransferase, EC 2.1.3.11
   Carbamoylphosphate + N2-Succinyl-L-ornithine <-> Phosphate + N-Succinyl-L-citrulline  (cytosol)

Subsystem: Arginine and proline metabolism